A KEGG organism pathway
Organism: Streptomyces malaysiensis HNM0141 (Prokaryotes > Bacteria > Actinomycetota > Streptomyces)
The steps and any description are KEGG's general ones. This genome's genes are matched to them by orthology.

[Genes]
- I1A49_00780: polyene macrolide polyketide synthase [K16386]
- I1A49_00845: O-methyltransferase [K16028]
- I1A49_00850: methoxymalonate biosynthesis protein [K16027]
- I1A49_00855: 2-hydroxy-3-oxopropanoyl-[acyl-carrier-protein] 3-hydroxylase [K16026; EC 1.2.99.11]
- I1A49_00860: methoxymalonate biosynthesis acyl carrier protein [K16025]
- I1A49_00865: methoxymalonate biosynthesis protein [K16024]
- I1A49_05845: amide synthase [K15466]
- I1A49_05870: SDR family NAD(P)-dependent oxidoreductase [K15670; EC 6.2.1.74]
- I1A49_05875: flavoprotein hydroxylase [K16022]
- I1A49_07790: amide synthase [K15466]
- I1A49_07795: flavoprotein hydroxylase [K16022]
- I1A49_07805: 7-O-carbamoyltransferase [K16035; EC 2.1.3.-]
- I1A49_07810: methoxymalonate biosynthesis protein [K16027]
- I1A49_07815: 2-hydroxy-3-oxopropanoyl-[acyl-carrier-protein] 3-hydroxylase [K16026; EC 1.2.99.11]
- I1A49_07820: methoxymalonate biosynthesis acyl carrier protein [K16025]
- I1A49_07825: methoxymalonate biosynthesis protein [K16024]
- I1A49_07830: O-methyltransferase [K16028]
- I1A49_09375: methoxymalonate biosynthesis acyl carrier protein [K16025]
- I1A49_09830: methoxymalonate biosynthesis protein [K16027]
- I1A49_09835: 2-hydroxy-3-oxopropanoyl-[acyl-carrier-protein] 3-hydroxylase [K16026; EC 1.2.99.11]
- I1A49_09840: methoxymalonate biosynthesis acyl carrier protein [K16025]
- I1A49_09845: methoxymalonate biosynthesis protein [K16024]
- I1A49_09850: O-methyltransferase [K16028]
- I1A49_09950: flavoprotein hydroxylase [K16022]
- I1A49_10255: flavoprotein hydroxylase [K16022]
- I1A49_10295: amide synthase [K15466]
- I1A49_10320: SDR family NAD(P)-dependent oxidoreductase [K15670; EC 6.2.1.74]
- I1A49_17540: polyene macrolide polyketide synthase [K16384]
- I1A49_45300: cytochrome P450 C-9 hydroxylase [K16379]
- I1A49_45305: cytochrome P450 C-9 hydroxylase [K16379]
- I1A49_45320: rapamycin polyketide synthase A/B/C [K16420]
- I1A49_45325: pipecolate-incorporating enzyme [K16378]
- I1A49_45330: rapamycin polyketide synthase A/B/C [K16420]

[Compounds on the reference map, across all species]
Tacrolimus; Tylosin; Rifamycin B; Erythromycin; Oleandomycin; Amphotericin B; Candicidin D; Sirolimus; Natamycin; Soraphen A; Avermectin A1a; Methymycin; Pikromycin; Ansamitocin P-3; Immunomycin; Stigmatellin A; Mycolactone; Niddamycin; Epothilone A; Nystatin A1; Myxalamid S; Mycolactone C; Mycolactone D; Mycolactone E; Mycolactone F

This pathway is Type I polyketide structures - Streptomyces malaysiensis HNM0141.
KEGG pathway ssoi01052
Class: Metabolism > Metabolism of terpenoids and polyketides

[Related pathways]
- Biosynthesis of ansamycins
